Organism: Solanum tuberosum
Source: MapMan bin assignment (PLAZA 5.0)

Triose-phosphate translocation (1):
- LOC102585108 (triose phosphate/phosphate translocator, chloroplastic-like)

Biosynthesis (14):
- LOC102581151 (probable sucrose-phosphate synthase 2)
- PGSC0003DMG400028134
- SPS (sucrose-phosphate-synthase)
- PGSC0003DMG400029892
- PGSC0003DMG400027745
- PGSC0003DMG400022263
- LOC102577667 (fructose-bisphosphate aldolase 6)
- PGSC0003DMG400028261
- LOC102577726 (UDP-glucose pyrophosphorylase precursor)
- LOC102599458 (fructose-1,6-bisphosphatase, cytosolic-like)
- PGSC0003DMG402019060
- LOC102588954 (fructose-1,6-bisphosphatase, cytosolic-like)
- PGSC0003DMG400021341
- PGSC0003DMG401031123

Degradation (34):
HXKRP1, LOC102577575, LOC102577712, LOC102577816, LOC102579374, LOC102580689, LOC102581558, LOC102582797, LOC102584320, LOC102584355, LOC102585347, LOC102586510, LOC102588661, LOC102589904, LOC102591602, LOC102591938, LOC102593836, LOC102596898, LOC102597157, LOC102597490, LOC102602949, LOC102605773, Pain-1, PGSC0003DMG400002525, PGSC0003DMG400008942,
PGSC0003DMG400008943, PGSC0003DMG400011037, PGSC0003DMG400016521, PGSC0003DMG400016730, PGSC0003DMG400031046, PGSC0003DMG400033142, PGSC0003DMG401028252, PGSC0003DMG402028252, SS16

Regulation of partitioning (1):
LOC102577932

MapMan bin: Carbohydrate metabolism > sucrose metabolism
Identifier: 3.1
Parent bin: Carbohydrate metabolism
Child terms with annotated genes: Carbohydrate metabolism > sucrose metabolism > triose-phosphate translocation (1); Carbohydrate metabolism > sucrose metabolism > biosynthesis (14); Carbohydrate metabolism > sucrose metabolism > degradation (34); Carbohydrate metabolism > sucrose metabolism > regulation of sucrose/starch partitioning (1)
